glycerophosphodiester degradation

Organism: Zea mays M37W
Source: MaizeGDB_E2P2_M37W E2P2 pathway table (computationally predicted pathway/genome database)

Reaction steps:
1. an sn-glycerol 3-phosphate + H2O => an alcohol + sn-glycerol 3-phosphate + H+ (EC 3.1.4.46; GLYCPDIESTER-RXN)
   enzyme: glycerophosphodiester phosphodiesterase, encoded by Zm00032ab035660, Zm00032ab037930, Zm00032ab052470, Zm00032ab088000, Zm00032ab172800, Zm00032ab189490, Zm00032ab206430, Zm00032ab208550, Zm00032ab210140, Zm00032ab213760, Zm00032ab242640, Zm00032ab250100, Zm00032ab253850, Zm00032ab341820, Zm00032ab342550, Zm00032ab350710, Zm00032ab386380, Zm00032ab422920, Zm00032ab444270, Zm00032ab458280, Zm00032ab459760
2. an electron-transfer quinone + sn-glycerol 3-phosphate [in] => an electron-transfer quinol + glycerone phosphate [in] (EC 1.1.5.3; RXN-15745; location: inner membrane (sensu Gram-negative Bacteria))
   enzyme: glycerol-3-phosphate dehydrogenase, encoded by Zm00032ab438300

Genes (22): Zm00032ab035660, Zm00032ab037930, Zm00032ab052470, Zm00032ab088000, Zm00032ab172800, Zm00032ab189490, Zm00032ab206430, Zm00032ab208550, Zm00032ab210140, Zm00032ab213760, Zm00032ab242640, Zm00032ab250100, Zm00032ab253850, Zm00032ab341820, Zm00032ab342550, Zm00032ab350710, Zm00032ab386380, Zm00032ab422920, Zm00032ab444270, Zm00032ab458280, Zm00032ab459760, Zm00032ab438300

Identifier: PWY-6952
Pathway class: Glycerol Degradation
Linked pathways: glycerone phosphate -> glycolysis I (from glucose 6-phosphate)
Evidence in the reference record: experimental

Summary (from the reference record of this pathway):
Escherichia coli K12 possesses two systems the salvage of glycerophosphoryl diesters, the Glp system and the Ugp system.

In the Glp system, the glpQ gene encodes a periplasmic glycerophosphoryl diester phosphodiesterase (periplasmic GDP) which hydrolyzes deacylated phospholipids to an alcohol and sn-glycerol 3-phosphate. The latter is then transported into the cell by the GlpT transporter. Periplasmic GDP is specific for the glycerophospho- moiety of the substrate, while the alcohol can be any one of several alcohols. This provides the cell with the capability of channeling a wide variety of glycerophosphodiesters into the glpQT-encoded dissimilatory system.

In the Ugp system the diesters are hydrolyzed during transport at the cytoplasmic side of the inner membrane to sn-glycerol 3-phosphate and an alcohol by a cytoplasmic GDP, an enzyme encoded by the ugpQ gene. The Ugp system is induced when the cells are starved for inorganic phospate, which is generates phosphate by the system [PMID 1851953].

In Escherichia coli sn-glycerol 3-phosphate can be further metabolized to glycerone phosphate by either of two membrane-bound enzymes, depending on the growth conditions. The presumed role of this process is the salvage of glycerol and glycerol phosphates generated by the breakdown of phospholipids and triacylglycerol. Under aerobic conditions, a homodimeric aerobic glycerol-3-P dehydrogenase (encoded by the glpD gene) is produced, which can accept either oxygen or nitrate as the electron acceptor [PMID 340460]. Under anaerobic conditions, a different glycerol-3-P dehydrogenase is preferentially expressed. This tri-heteromeric protein complex, which is encoded by the glpACB operon, channels the electrons from sn-glycerol 3-phosphate to either fumarate or nitrate [PMID 3286606].
